Nonhomologous End-Joining (NHEJ)

Organism: Rattus norvegicus
Source: Reactome R-RNO-5693571; GO: double-strand break repair via nonhomologous end joining (GO:0006303)

Inferred computationally, by protein orthology, from the curated human pathway; names of forms and residue numbers follow that pathway's proteins.

Evidence (PubMed): 11493912, 12509254, 17525340, 15451442, 21293379, 23505375, 16439205, 23727112, 10572166, 16093244, 16377563, 12364621, 10757784, 14561766, 11955432, 10802669, 23306437, 17470781, 25512557, 8422676, 19001859, 12023295, 10959836, 11030616, 23333306, 12077346, 12607005, 15574327, 16914548, 22179609, 22529269, 22373579, 15790808

Parent pathway: DNA Double-Strand Break Repair

Steps in order:

Reaction 1: RIF1 and PAX1IP bind TP53BP1 at DNA DSBs
Inputs: DNA DNA DSBs:p-MRN:p-S1981,Ac-K3016-ATM:KAT5:K63PolyUb-K14,K16,p-S139-H2AFX,Me2K21-HIST1H4A-Nucleosome:p-5T-MDC1:p-S102-WHSC1:RNF8:Zn2+:SUMO1:p-T4827-HERC2:UBE2N:UBE2V2:RNF168:PIAS4:p-S25,S1778-TP53BP1:p-5S,2T-BRCA1-A complex + PAXIP1 + RIF1
Outputs: phospho-ABRAXAS1 (Abraxas1) + p-5S-BRCA1:p-2T-BARD1 + UIMC1 + DNA DNA DSBs:p-MRN:p-S1981,Ac-K3016-ATM:KAT5:K63PolyUb-K14,K16,p-S139-H2AFX,Me2K21-HIST1H4A-Nucleosome:p-5T-MDC1:p-S102-WHSC1:RNF8:Zn2+:SUMO1:p-T4827-HERC2:UBE2N:UBE2V2:RNF168:PIAS4:p-S25,S1778-TP53BP1:RIF1:PAXIP1 + BRCC3 + Babam2 + BABAM1
Takes place in: nucleoplasm
Where:
  DNA DNA DSBs:p-MRN:p-S1981,Ac-K3016-ATM:KAT5:K63PolyUb-K14,K16,p-S139-H2AFX,Me2K21-HIST1H4A-Nucleosome:p-5T-MDC1:p-S102-WHSC1:RNF8:Zn2+:SUMO1:p-T4827-HERC2:UBE2N:UBE2V2:RNF168:PIAS4:p-S25,S1778-TP53BP1:p-5S,2T-BRCA1-A complex = complex of DNA DNA DSBs:p-MRN:p-S1981,Ac-K3016-ATM:KAT5:K63PolyUb-K14,K16,p-S139-H2AFX,Me2K21-HIST1H4A-Nucleosome:p-5T-MDC1:p-S102-WHSC1:RNF8:Zn2+:SUMO1:p-T4827-HERC2:UBE2N:UBE2V2:RNF168:PIAS4:p-S25,S1778-TP53BP1, p-5S,2T-BRCA1-A Complex
  DNA DNA DSBs:p-MRN:p-S1981,Ac-K3016-ATM:KAT5:K63PolyUb-K14,K16,p-S139-H2AFX,Me2K21-HIST1H4A-Nucleosome:p-5T-MDC1:p-S102-WHSC1:RNF8:Zn2+:SUMO1:p-T4827-HERC2:UBE2N:UBE2V2:RNF168:PIAS4:p-S25,S1778-TP53BP1 = complex of DNA DSBs:p-MRN:p-S1981,Ac-K3016-ATM:KAT5:K63PolyUb-K14,K16,p-S139-H2AFX,Me2K21-HIST1H4A-Nucleosome:p-5T-MDC1:p-S102-WHSC1:RNF8:Zn2+:SUMO1:p-T4827-HERC2:UBE2N:UBE2V2:RNF168:PIAS4, phospho-Tp53bp1
  DNA DSBs:p-MRN:p-S1981,Ac-K3016-ATM:KAT5:K63PolyUb-K14,K16,p-S139-H2AFX,Me2K21-HIST1H4A-Nucleosome:p-5T-MDC1:p-S102-WHSC1:RNF8:Zn2+:SUMO1:p-T4827-HERC2:UBE2N:UBE2V2:RNF168:PIAS4 = complex of DNA DSBs:p-MRN:p-S1981,Ac-K3016-ATM:KAT5:K63PolyUb-K14,K16,p-S139-H2AFX,Me2K21-HIST1H4A-Nucleosome:p-5T-MDC1:p-S102-WHSC1, PIAS4, RNF168, RNF8:Zn2+:SUMO1:p-T4827-HERC2:UBE2N:UBE2V2
  DNA DSBs:p-MRN:p-S1981,Ac-K3016-ATM:KAT5:K63PolyUb-K14,K16,p-S139-H2AFX,Me2K21-HIST1H4A-Nucleosome:p-5T-MDC1:p-S102-WHSC1 = complex of phospho-Nsd2, DNA DSBs:p-MRN:p-S1981,Ac-K3016-ATM:KAT5:K63PolyUb-K14,K16,p-S139-H2AFX,Me2K21-HIST1H4A-Nucleosome:p-5T-MDC1
  phospho-Nsd2: with O-phospho-L-serine at 102
  DNA DSBs:p-MRN:p-S1981,Ac-K3016-ATM:KAT5:K63PolyUb-K14,K16,p-S139-H2AFX,Me2K21-HIST1H4A-Nucleosome:p-5T-MDC1 = complex of DNA DSBs:p-MRN:p-S1981,Ac-K3016-ATM:KAT5:K63PolyUb-K14,K16,p-S139-H2AFX,Me2K21-HIST1H4A-Nucleosome, p-5T-MDC1
  DNA DSBs:p-MRN:p-S1981,Ac-K3016-ATM:KAT5:K63PolyUb-K14,K16,p-S139-H2AFX,Me2K21-HIST1H4A-Nucleosome = complex of K63PolyUb:K14,K16,p-S139-H2AFX,Me2K21-HIST1H4A-Nucleosome, DNA DSB:p-MRN:p-S1981,Ac-K3016-ATM:KAT5
  K63PolyUb:K14,K16,p-S139-H2AFX,Me2K21-HIST1H4A-Nucleosome = complex of 2 H4c16 (H4c2) {N6,N6-dimethyl-L-lysine at 21}, 2 Ghost homologue of HIST3H3, 2 phospho-K63PolyUb-K14,K16,p-S140-H2AFX homologue D3ZXP3, 2 Histone H2B
  phospho-K63PolyUb-K14,K16,p-S140-H2AFX homologue D3ZXP3: with O-phospho-L-serine at 140, ubiquitinylated lysine at 14, ubiquitinylated lysine at 16
  Histone H2B = any of H2bc4, Homologues of HIST3H2BB, H2bc1, A0A8I6A7P3, Hist1h2bq, A0A8I6AFW8, Homologues of HIST1H2BM, A0A8I6AGQ8
  Homologues of HIST3H2BB = any of Hist3h2ba, HIST3H2BB homologue M0RBQ5
  Homologues of HIST1H2BM = any of HIST1H2BM (H2bcl1), Hist1h2bq
  DNA DSB:p-MRN:p-S1981,Ac-K3016-ATM:KAT5 = complex of DNA DSBs:p-MRN, phospho-Atm, KAT5
  DNA DSBs:p-MRN = complex of DNA double-strand break ends, p-MRN
  p-MRN = complex of MRE11A, phospho-Nbn, RAD50
  phospho-Nbn: with O-phospho-L-serine at 343
  phospho-Atm: with O-phospho-L-serine at 1981, N6-acetyl-L-lysine at 3016
  p-5T-MDC1 = complex of 2 Ghost homologue of p-5T-MDC1
  RNF8:Zn2+:SUMO1:p-T4827-HERC2:UBE2N:UBE2V2 = complex of UBE2N:UBE2V2, RNF8:Zn2+:SUMO1:p-T4827-HERC2
  UBE2N:UBE2V2 = complex of UBE2N, UBE2V2
  RNF8:Zn2+:SUMO1:p-T4827-HERC2 = complex of phospho-Herc2 {sumoylated lysine, O-phospho-L-threonine at 4827}, RNF8:Zn2+
  RNF8:Zn2+ = complex of 2 RNF8, 2 Zn2+
  phospho-Tp53bp1: with O-phospho-L-serine at 25, O-phospho-L-serine at 1778
  p-5S,2T-BRCA1-A Complex = complex of phospho-ABRAXAS1 (Abraxas1), p-5S-BRCA1:p-2T-BARD1, UIMC1, BRCC3, Babam2, BABAM1
  phospho-ABRAXAS1 (Abraxas1): with O-phospho-L-serine at 406
  p-5S-BRCA1:p-2T-BARD1 = any of p-5S-BRCA1:p-2T-BARD1, K6PolyUb,p-5S-BRCA1:K6PolyUb,p-2T-BARD1
  K6PolyUb,p-5S-BRCA1:K6PolyUb,p-2T-BARD1 = complex of phospho-Brca1 {O-phospho-L-serine at 988, O-phospho-L-serine at 1387, O-phospho-L-serine at 1423, O-phospho-L-serine at 1457, O-phospho-L-serine at 1524, ubiquitinylated lysine}, phospho-Bard1 {ubiquitinylated lysine, O-phospho-L-threonine at 714, O-phospho-L-threonine at 734}
  DNA DNA DSBs:p-MRN:p-S1981,Ac-K3016-ATM:KAT5:K63PolyUb-K14,K16,p-S139-H2AFX,Me2K21-HIST1H4A-Nucleosome:p-5T-MDC1:p-S102-WHSC1:RNF8:Zn2+:SUMO1:p-T4827-HERC2:UBE2N:UBE2V2:RNF168:PIAS4:p-S25,S1778-TP53BP1:RIF1:PAXIP1 = complex of PAXIP1, DNA DNA DSBs:p-MRN:p-S1981,Ac-K3016-ATM:KAT5:K63PolyUb-K14,K16,p-S139-H2AFX,Me2K21-HIST1H4A-Nucleosome:p-5T-MDC1:p-S102-WHSC1:RNF8:Zn2+:SUMO1:p-T4827-HERC2:UBE2N:UBE2V2:RNF168:PIAS4:p-S25,S1778-TP53BP1, RIF1
Evidence (PubMed): 23306437, 23727112, 23333306
Follows, from another pathway: CHEK2 phosphorylates BRCA1 (in Recruitment and ATM-mediated phosphorylation of repair and signaling proteins at DNA double strand breaks)
Next: step 2

Reaction 2: TP53BP1 recruits DCLRE1C to ATM
Inputs: Dclre1c + DNA DNA DSBs:p-MRN:p-S1981,Ac-K3016-ATM:KAT5:K63PolyUb-K14,K16,p-S139-H2AFX,Me2K21-HIST1H4A-Nucleosome:p-5T-MDC1:p-S102-WHSC1:RNF8:Zn2+:SUMO1:p-T4827-HERC2:UBE2N:UBE2V2:RNF168:PIAS4:p-S25,S1778-TP53BP1:RIF1:PAXIP1
Outputs: DNA DNA DSBs:p-MRN:p-S1981,Ac-K3016-ATM:KAT5:K63PolyUb-K14,K16,p-S139-H2AFX,Me2K21-HIST1H4A-Nucleosome:p-5T-MDC1:p-S102-WHSC1:RNF8:Zn2+:SUMO1:p-T4827-HERC2:UBE2N:UBE2V2:RNF168:PIAS4:p-S25,S1778-TP53BP1:RIF1:PAX1IP:DCLRE1C
Takes place in: nucleoplasm
Where:
  DNA DNA DSBs:p-MRN:p-S1981,Ac-K3016-ATM:KAT5:K63PolyUb-K14,K16,p-S139-H2AFX,Me2K21-HIST1H4A-Nucleosome:p-5T-MDC1:p-S102-WHSC1:RNF8:Zn2+:SUMO1:p-T4827-HERC2:UBE2N:UBE2V2:RNF168:PIAS4:p-S25,S1778-TP53BP1:RIF1:PAX1IP:DCLRE1C = complex of Dclre1c, DNA DNA DSBs:p-MRN:p-S1981,Ac-K3016-ATM:KAT5:K63PolyUb-K14,K16,p-S139-H2AFX,Me2K21-HIST1H4A-Nucleosome:p-5T-MDC1:p-S102-WHSC1:RNF8:Zn2+:SUMO1:p-T4827-HERC2:UBE2N:UBE2V2:RNF168:PIAS4:p-S25,S1778-TP53BP1:RIF1:PAXIP1
Evidence (PubMed): 15574327, 25512557
Next: step 3

Reaction 3: Activated ATM phosphorylates DCLRE1C
Inputs: ATP + DNA DNA DSBs:p-MRN:p-S1981,Ac-K3016-ATM:KAT5:K63PolyUb-K14,K16,p-S139-H2AFX,Me2K21-HIST1H4A-Nucleosome:p-5T-MDC1:p-S102-WHSC1:RNF8:Zn2+:SUMO1:p-T4827-HERC2:UBE2N:UBE2V2:RNF168:PIAS4:p-S25,S1778-TP53BP1:RIF1:PAX1IP:DCLRE1C
Outputs: phospho-Dclre1c {O-phospho-L-serine at 645} + DNA DNA DSBs:p-MRN:p-S1981,Ac-K3016-ATM:KAT5:K63PolyUb-K14,K16,p-S139-H2AFX,Me2K21-HIST1H4A-Nucleosome:p-5T-MDC1:p-S102-WHSC1:RNF8:Zn2+:SUMO1:p-T4827-HERC2:UBE2N:UBE2V2:RNF168:PIAS4:p-S25,S1778-TP53BP1:RIF1:PAXIP1 + ADP
Takes place in: nucleoplasm
Catalysed by: DNA DNA DSBs:p-MRN:p-S1981,Ac-K3016-ATM:KAT5:K63PolyUb-K14,K16,p-S139-H2AFX,Me2K21-HIST1H4A-Nucleosome:p-5T-MDC1:p-S102-WHSC1:RNF8:Zn2+:SUMO1:p-T4827-HERC2:UBE2N:UBE2V2:RNF168:PIAS4:p-S25,S1778-TP53BP1:RIF1:PAX1IP:DCLRE1C, protein serine/threonine kinase activity (active unit: phospho-Atm) (EC 2.7.11.-)
Evidence (PubMed): 15468306, 15574327, 15723659
Next: step 6

Reaction 4: Association of DNA-PKcs with Ku-bound ends of DNA double-strand breaks - synapsis
Inputs: 2 PRKDC + XRCC5:XRCC6:DNA DSBs
Outputs: PRKDC:XRCC5:XRCC6:DNA DSB ends
Takes place in: nucleoplasm
Where:
  XRCC5:XRCC6:DNA DSBs = complex of DNA double-strand break ends, 2 XRCC5:XRCC6
  XRCC5:XRCC6 = complex of XRCC5, XRCC6
  PRKDC:XRCC5:XRCC6:DNA DSB ends = complex of DNA double-strand break ends, 2 PRKDC:XRCC5:XRCC6 heterotrimer
  PRKDC:XRCC5:XRCC6 heterotrimer = complex of XRCC5:XRCC6, PRKDC
Evidence (PubMed): 10572166, 8422676
Next: step 5

Reaction 5: DNA-PKcs autophosphorylates
Inputs: ATP + PRKDC:XRCC5:XRCC6:DNA DSB ends
Outputs: p-T2609,S2612,T2638,T2647-PRKDC:XRCC5:XRCC6:DNA DSB ends + ADP
Takes place in: nucleoplasm
Catalysed by: PRKDC:XRCC5:XRCC6:DNA DSB ends, protein serine/threonine kinase activity (EC 2.7.11.-)
Where:
  p-T2609,S2612,T2638,T2647-PRKDC:XRCC5:XRCC6:DNA DSB ends = complex of DNA double-strand break ends, 2 p-T2609,S2612,T2638,T2647-PRKDC:XRCC5:XRCC6 heterotrimer
  p-T2609,S2612,T2638,T2647-PRKDC:XRCC5:XRCC6 heterotrimer = complex of phospho-Prkdc, XRCC5:XRCC6
  phospho-Prkdc: with O-phospho-L-threonine at 2609, O-phospho-L-serine at 2612, O-phospho-L-threonine at 2638, O-phospho-L-threonine at 2647
Evidence (PubMed): 12231622, 12897153, 12186630
Next: step 6

Reaction 6: DCLRE1C binds PRKDC:XRCC5:XRCC6 at DNA DSBs
Inputs: p-T2609,S2612,T2638,T2647-PRKDC:XRCC5:XRCC6:DNA DSB ends + phospho-Dclre1c {O-phospho-L-serine at 645}
Outputs: p-T2609,S2612,T2638,T2647-PRKDC:XRCC5:XRCC6:p-S645-DCLRE1C:DNA DSB ends
Takes place in: nucleoplasm
Where:
  p-T2609,S2612,T2638,T2647-PRKDC:XRCC5:XRCC6:p-S645-DCLRE1C:DNA DSB ends = complex of p-T2609,S2612,T2638,T2647-PRKDC:XRCC5:XRCC6:DNA DSB ends, phospho-Dclre1c {O-phospho-L-serine at 645}
Evidence (PubMed): 11955432, 12897153
Next: step 7

Reaction 7: PRKDC phosphorylates DCLRE1C at DNA DSBs
Inputs: p-T2609,S2612,T2638,T2647-PRKDC:XRCC5:XRCC6:p-S645-DCLRE1C:DNA DSB ends + ATP
Outputs: p-T2609,S2612,T2638,T2647-PRKDC:XRCC5:XRCC6:p-S516,S645-DCLRE1C:DNA DSB ends + ADP
Takes place in: nucleoplasm
Catalysed by: p-T2609,S2612,T2638,T2647-PRKDC:XRCC5:XRCC6:p-S645-DCLRE1C:DNA DSB ends, protein serine/threonine kinase activity (active unit: phospho-Prkdc) (EC 2.7.11.-)
Where:
  p-T2609,S2612,T2638,T2647-PRKDC:XRCC5:XRCC6:p-S516,S645-DCLRE1C:DNA DSB ends = complex of p-T2609,S2612,T2638,T2647-PRKDC:XRCC5:XRCC6:DNA DSB ends, phospho-Dclre1c {O-phospho-L-serine at 645, O-phospho-L-serine at 516}
Evidence (PubMed): 11955432, 16093244, 16914548, 16600297
Next: step 8

Reaction 8: DCLRE1C (ARTEMIS) processes DNA DSB ends
Inputs: p-T2609,S2612,T2638,T2647-PRKDC:XRCC5:XRCC6:p-S516,S645-DCLRE1C:DNA DSB ends
Outputs: p-T2609,S2612,T2638,T2647-PRKDC:XRCC5:XRCC6:p-S516,S645-DCLRE1C:Trimmed DNA DSB ends
Takes place in: nucleoplasm
Catalysed by: p-T2609,S2612,T2638,T2647-PRKDC:XRCC5:XRCC6:p-S516,S645-DCLRE1C:DNA DSB ends, endonuclease activity (active unit: phospho-Dclre1c {O-phospho-L-serine at 645, O-phospho-L-serine at 516})
Where:
  p-T2609,S2612,T2638,T2647-PRKDC:XRCC5:XRCC6:p-S516,S645-DCLRE1C:Trimmed DNA DSB ends = complex of phospho-Dclre1c {O-phospho-L-serine at 645, O-phospho-L-serine at 516}, Trimmed DNA DSB ends, 2 p-T2609,S2612,T2638,T2647-PRKDC:XRCC5:XRCC6 heterotrimer
Evidence (PubMed): 11955432, 16093244, 16874298, 16914548, 25818648
Next: step 9

Reaction 9: TDP1 and TDP2 process unligatable DSB ends
Inputs: p-T2609,S2612,T2638,T2647-PRKDC:XRCC5:XRCC6:p-S516,S645-DCLRE1C:Trimmed DNA DSB ends
Outputs: p-T2609,S2612,T2638,T2647-PRKDC:XRCC5:XRCC6:p-S516,S645-DCLRE1C:Ligatable DNA DSB ends
Takes place in: nucleoplasm
Catalysed by: (TDP1,TDP2), phosphoric diester hydrolase activity (EC 3.1.4)
Where:
  p-T2609,S2612,T2638,T2647-PRKDC:XRCC5:XRCC6:p-S516,S645-DCLRE1C:Ligatable DNA DSB ends = complex of Ligatable DNA DSB ends, phospho-Dclre1c {O-phospho-L-serine at 645, O-phospho-L-serine at 516}, 2 p-T2609,S2612,T2638,T2647-PRKDC:XRCC5:XRCC6 heterotrimer
  (TDP1,TDP2) = any of TDP1, TDP2
Evidence (PubMed): 23505375, 24236237, 12023295, 19505854, 25841101
Next: step 10

Reaction 10: XRCC4:LIG4, NHEJ1 and POLL or POLM bind DNA DSBs in NHEJ
Inputs: p-T2609,S2612,T2638,T2647-PRKDC:XRCC5:XRCC6:p-S516,S645-DCLRE1C:Ligatable DNA DSB ends + POLL,POLM + XRCC4:LIG4 + NHEJ1
Outputs: p-T2609,S2612,T2638,T2647-PRKDC:XRCC5:XRCC6:p-S516,S645-DCLRE1C:XRCC4:LIG4:NHEJ1:POLL,POLM:Ligatable DNA DSB ends
Takes place in: nucleoplasm
Where:
  POLL,POLM = any of POLL, POLM
  XRCC4:LIG4 = complex of LIG4, XRCC4 homodimer
  XRCC4 homodimer = complex of 2 XRCC4
  NHEJ1 (as a complex) = complex of 2 NHEJ1
  p-T2609,S2612,T2638,T2647-PRKDC:XRCC5:XRCC6:p-S516,S645-DCLRE1C:XRCC4:LIG4:NHEJ1:POLL,POLM:Ligatable DNA DSB ends = complex of Ligatable DNA DSB ends, phospho-Dclre1c {O-phospho-L-serine at 645, O-phospho-L-serine at 516}, POLL,POLM, XRCC4:LIG4, 2 p-T2609,S2612,T2638,T2647-PRKDC:XRCC5:XRCC6 heterotrimer, NHEJ1
Evidence (PubMed): 18046455, 17470781, 12509254, 15451442, 11702069, 16439205, 12077346, 22529269, 9430729, 9259561, 16439204, 10757784, 14561766
Next: step 11

Reaction 11: POLL or POLM extends aligned DNA DSB ends to fill gaps
Inputs: dNTP + p-T2609,S2612,T2638,T2647-PRKDC:XRCC5:XRCC6:p-S516,S645-DCLRE1C:XRCC4:LIG4:NHEJ1:POLL,POLM:Ligatable DNA DSB ends
Outputs: PPi + p-T2609,S2612,T2638,T2647-PRKDC:XRCC5:XRCC6:p-S516,S645-DCLRE1C:XRCC4:LIG4:NHEJ1:POLL,POLM:Extended ligatable DNA DSB ends
Takes place in: nucleoplasm
Catalysed by: p-T2609,S2612,T2638,T2647-PRKDC:XRCC5:XRCC6:p-S516,S645-DCLRE1C:XRCC4:LIG4:NHEJ1:POLL,POLM:Ligatable DNA DSB ends, DNA-directed DNA polymerase activity (active unit: POLL,POLM) (EC 2.7.7.7)
Where:
  dNTP = 2'-deoxyribonucleoside triphosphate
  p-T2609,S2612,T2638,T2647-PRKDC:XRCC5:XRCC6:p-S516,S645-DCLRE1C:XRCC4:LIG4:NHEJ1:POLL,POLM:Extended ligatable DNA DSB ends = complex of Extended ligatable DNA DSB ends, phospho-Dclre1c {O-phospho-L-serine at 645, O-phospho-L-serine at 516}, POLL,POLM, XRCC4:LIG4, 2 p-T2609,S2612,T2638,T2647-PRKDC:XRCC5:XRCC6 heterotrimer, NHEJ1
Evidence (PubMed): 12077346, 16061182, 18397950, 15451442, 14561766

Genes (44): A0A8I6A7P3, A0A8I6AFW8, A0A8I6AGQ8, Abraxas1, Atm, Babam1, Babam2, Bard1, Brca1, Brcc3, D3ZXP3, Dclre1c, H2bc1, H2bc4, H2bcl1, H4c2, Herc2, Hist1h2bq, Hist3h2ba, Kat5, Lig4, M0RBQ5, Mre11, Nbn, Nhej1, Nsd2, Paxip1, Pias4, Poll, Polm, Prkdc, Rad50, Rif1, Rnf168, Rnf8, Tdp1, Tdp2, Tp53bp1, Ube2n, Ube2v2, Uimc1, Xrcc4, Xrcc5, Xrcc6